putrescine biosynthesis II

Organism: Aquilegia coerulea
Source: AcoeruleaCyc enzyme list, placed on PMN pathways by enzyme name (computationally predicted pathway/genome database)

Identifier: PWY-43
Pathway class: Putrescine Biosynthesis
Part of: superpathway of polyamine biosynthesis II
Linked pathways: putrescine -> spermidine biosynthesis I
Evidence in the reference record: computational

Summary (from the reference record of this pathway):
General Information: The polyamines (the most common of which are putrescine, spermidine and spermine) are a group of positively charged organic polycations that are involved in many biological processes, including binding to nucleic acids, stabilizing membranes, and stimulating several enzymes. In plants, polyamines have been involved in senescence and morphogenesis [PMID 11537482]. Their specific molecular functions in vivo are however not yet fully understood. putrescine and spermidine are found in all life forms, and spermine is found mostly in eukaryotes. putrescine is formed from L-arginine by arginine decarboxylase (ADC) (this pathway or, putatively, via putrescine biosynthesis I). [Note: putrescine can also be formed directly from L-ornithine by ornithine decarboxylase (ODC; EC 4.1.1.7). However, it has been shown in the literature that Arabidopsis thaliana most likely lacks enzymes catalyzing reaction EC 4.1.1.17 [PMID 11576438] (but is present in other plant species).] There are two flavors of the ADC pathway. In both cases L-arginine is first converted to agmatine by a biosynthetic arginine decarboxylase. However, in enterobacteria and mycobacteria agmatine is converted directly to putrescine by the enzyme agmatinase (this pathway), while in higher plants, Pseudomonas spp., Aeromonas spp., and lactic bacteria, agmatine is first hydrolyzed by agmatine deiminase into N-carbamoylputrescine and ammonia, and putrescine is formed by removal of the ureido group from N-carbamoylputrescine by the enzyme N-carbamoylputrescine amidohydrolase (this pathway).

Reaction steps:
1. L-arginine + H+ => agmatine + CO2 (EC 4.1.1.19; ARGDECARBOX-RXN; location: periplasm (sensu Gram-negative Bacteria), cytosol)
   enzyme: arginine decarboxylase, biosynthetic, encoded by Aqcoe2G427200, Aqcoe5G177400
2. H2O + agmatine => ammonium + N-carbamoylputrescine (EC 3.5.3.12; AGMATINE-DEIMINASE-RXN)
   enzyme: agmatine deaminase, encoded by Aqcoe3G074800
3. 2 H+ + N-carbamoylputrescine + H2O => putrescine + CO2 + ammonium (EC 3.5.1.53; N-CARBAMOYLPUTRESCINE-AMIDASE-RXN)
   enzyme: N-carbamoylputrescine amidohydrolase, encoded by Aqcoe2G122500

Genes (4): Aqcoe2G427200, Aqcoe5G177400, Aqcoe3G074800, Aqcoe2G122500
